One subsystem of Gut microbiome atlas model msp_1175, a genome-scale metabolic model of unclassified Clostridiales 2 (metagenomic species pangenome msp_1175): 9 reactions.
The model file names no subsystems; reactions are grouped by the subsystem or pathway that their identifiers have in BiGG, VMH, KEGG or MetaCyc, so a group may be only a fragment of its pathway.

1. ATP:nicotinamide-nucleotide adenylyltransferase, EC 2.7.7.1, 2.7.7.18
   ATP + Nicotinamide ribonucleotide <-> NAD + PPi  (cytosol)

2. L-aspartate oxidase, EC 1.4.3.16
   O2 + L-Aspartate -> H2O2 + H+ + Iminoaspartate  (cytosol)

3. N-Ribosylnicotinamide ribohydrolase, EC 3.2.2.1
   H2O + N-Ribosylnicotinamide -> H+ + D-Ribose + Nicotinamide  (cytosol)

4. N-Ribosylnicotinamide:orthophosphate ribosyltransferase, EC 2.4.2.1
   Phosphate + N-Ribosylnicotinamide <-> Nicotinamide + Ribose 1-phosphate  (cytosol)

5. Nicotinate D-ribonucleoside:orthophosphate ribosyltransferase, EC 2.4.2.1
   Phosphate + Nicotinate D-ribonucleoside <-> Niacin + Ribose 1-phosphate  (cytosol)

6. Nicotinate D-ribonucleotide:pyrophosphate phosphoribosyltransferase, EC 2.4.2.11
   PPi + Nicotinate ribonucleotide <-> H+ + PRPP + Niacin  (cytosol)

7. Nicotinamide-D-ribonucleotide amidohydrolase, EC 3.5.1.42
   H2O + Nicotinamide ribonucleotide -> NH3 + Nicotinate ribonucleotide  (cytosol)

8. ATP:nicotinamide-nucleotide adenylyltransferase, EC 2.7.7.1, 2.7.7.18
   ATP + Nicotinate ribonucleotide <-> PPi + Deamido-NAD  (cytosol)

9. Deamino-NAD+:ammonia ligase (AMP-forming), EC 6.3.1.5
   ATP + NH3 + Deamido-NAD -> NAD + PPi + AMP  (cytosol)

Subsystem: Nicotinate and nicotinamide metabolism